Organism: Sequoiadendron giganteum
Source: MapMan bin assignment (PLAZA 5.0)

Genes assigned to this bin (5):
SEGI_03324, SEGI_10491, SEGI_19509, SEGI_28545, SEGI_33831

MapMan bin: Vesicle trafficking > post-Golgi trafficking > vesicle tethering > TRAPP-III-complex-specific components > component TRAPPC8/TRS85
Identifier: 22.3.4.7.1
Parent bin: Vesicle trafficking > post-Golgi trafficking > vesicle tethering > TRAPP-III-complex-specific components
